EMBL GEMs Actinomadura madurae DSM 43067: Methylglyoxal Metabolism
Organism: Actinomadura madurae DSM 43067
4 reactions and 12 genes.
The model file names no subsystems; reactions are grouped by the subsystem or pathway that their identifiers have in BiGG, VMH, KEGG or MetaCyc, so a group may be only a fragment of its pathway.

1. Methylglyoxal synthase (MGSA), EC 4.2.3.3
   Dihydroxyacetone phosphate => Methylglyoxal + Phosphate  (cytosol)
   Genes: WP_075020610.1 (can also be spontaneous)

2. Aldose reductase (methylglyoxal) (ALR2), EC 1.1.1.-
   H+ + Methylglyoxal + NADPH => Acetol + NADP+  (cytosol)
   Genes: K8Z49_RS45170 or WP_024934478.1 or WP_075020638.1 or WP_075021358.1 or WP_075021852.1

3. Lactoylglutathione lyase (LGTHL), EC 4.4.1.5
   Reduced glutathione + Methylglyoxal => (R)-S-Lactoylglutathione  (cytosol)
   Genes: K8Z49_RS04010 or WP_075022699.1 or WP_075023918.1

4. Hydroxyacylglutathione hydrolase (GLYOX), EC 3.1.2.6
   H2O + (R)-S-Lactoylglutathione => Reduced glutathione + H+ + D-Lactate  (cytosol)
   Genes: WP_021599119.1 or WP_075024415.1 or WP_083597868.1